Tetrahydrofolylpolyglutamate biosynthesis in Gymnorhina tibicen

Class: Cofactor biosynthesis. Proteins placed by automatic annotation (unreviewed entries).

Member: tetrahydrofolate synthase (EC 6.3.2.17). Genes: Fpgs (GYMTIB_R05490, A0A7L1B509)
  (6S)-5,6,7,8-tetrahydrofolyl-(gamma-L-Glu)(n) + L-glutamate + ATP = (6S)-5,6,7,8-tetrahydrofolyl-(gamma-L-Glu)(n+1) + ADP + phosphate + H(+) [RHEA:10580]
